EMBL GEMs Mycobacterium peregrinum CSUR P2098: Valine, leucine and isoleucine degradation
Organism: Mycobacterium peregrinum CSUR P2098
5 reactions and 3 genes.
The model file names no subsystems; reactions are grouped by the subsystem or pathway that their identifiers have in BiGG, VMH, KEGG or MetaCyc, so a group may be only a fragment of its pathway.

1. 3-hydroxyacyl-CoA dehydratase (3-hydroxyisobutyryl-CoA) (mitochondria) (ECOAH12), EC 4.2.1.17
   H2O + 2-Methylprop-2-enoyl-CoA → (S)-3-Hydroxyisobutyryl-CoA  (cytosol)

2. 2 Methylprop 2 enoyl CoA  2 Methylbut 2 enoyl CoA (ECOAH9ir), EC 4.2.1.17
   H2O + Trans-2-Methylbut-2-enoyl-CoA ⇌ (S)-3-Hydroxy-2-methylbutyryl-CoA  (cytosol)
   Genes: WP_055113104.1

3. 3 hydroxyacyl CoA dehydrogenase  2 Methylacetoacetyl CoA (HACD9), EC 1.1.1.35
   NAD+ + (S)-3-Hydroxy-2-methylbutyryl-CoA ⇌ H+ + NADH + 2-Methyl-3-acetoacetyl-CoA  (cytosol)

4. 2-Methylacetyl-CoA thiolase (MACCOAT), EC 2.3.1.9
   CoA + 2-Methyl-3-acetoacetyl-CoA → Acetyl-CoA + Propanoyl-CoA  (cytosol)
   Genes: WP_055112429.1 or WP_055116771.1

5. 2-oxoisovalerate dehydrogenase (acylating; 3-methyl-2-oxopentanoate) (OIVD3), EC 1.2.1.25
   (S)-3-Methyl-2-oxopentanoate + CoA + NAD+ → CO2 + NADH + 2-Methylbutanoyl-CoA  (cytosol)